Phospholipid metabolism in Mucilaginibacter pedocola

Class: Lipid metabolism. Proteins placed by automatic annotation (unreviewed entries).

Member: acyl phosphate:glycerol-3-phosphate acyltransferase (EC 2.3.1.275). Genes: plsY (BC343_28655, A0A1S9PEB5)
  an acyl phosphate + sn-glycerol 3-phosphate = a 1-acyl-sn-glycero-3-phosphate + phosphate [RHEA:34075]
Member: phosphate acyltransferase (EC 2.3.1.274). Genes: plsX (BC343_19835, A0A1S9PJV6)
  a fatty acyl-[ACP] + phosphate = an acyl phosphate + holo-[ACP] [RHEA:42292]
